# Quorum sensing - Cysteiniphilum sp. QT6929
KEGG pathway cys02024
Organism: Cysteiniphilum sp. QT6929 (Prokaryotes > Bacteria > other Gammaproteobacteria > Cysteiniphilum)
Genes are placed on KEGG's reference pathway by orthology. The organism may not use every step.
Class: Cellular Processes > Cellular community - prokaryotes

Interactions and regulation (reference wiring, genes placed by orthology):
Key: -> activation, -| inhibition, => induced expression, =| repressed expression, --- binding, -+- dissociation, ..> indirect effect, -/- lost interaction, ... state change.
NYP54_05845 [qseC] -> NYP54_10065 [qseB]; NYP54_08230 [kdpE] (phosphorylation)

Genes:
hfq (NYP54_04115): RNA chaperone Hfq [K03666]
NYP54_03305: aminodeoxychorismate/anthranilate synthase component II [K01658; EC 4.1.3.27]
NYP54_10165: 3-deoxy-7-phosphoheptulonate synthase [K01626; EC 2.5.1.54]
NYP54_05845: ATP-binding protein [K07645; EC 2.7.13.3]
NYP54_10065: response regulator transcription factor [K07666]
NYP54_08230: response regulator transcription factor [K07667]
NYP54_04030: APC family permease [K20265]
NYP54_06445: APC family permease [K20265]
trbB (NYP54_08025): P-type conjugative transfer ATPase TrbB [K20527; EC 7.4.2.8]
NYP54_07975: TrbC/VirB2 family protein [K20528]
NYP54_07980: VirB3 family type IV secretion system protein [K20529]
trbE (NYP54_07985): conjugal transfer protein TrbE [K20530; EC 7.4.2.8]
NYP54_07990: hypothetical protein [K20531]
NYP54_07995: type IV secretion system protein [K20531]
NYP54_08000: TrbG/VirB9 family P-type conjugative transfer protein [K20532]
NYP54_08005: conjugal transfer protein TrbI [K20533]
NYP54_09235: long-chain fatty acid--CoA ligase [K01897; EC 6.2.1.3]
NYP54_11090: transcriptional repressor [K09823]
NYP54_04445: class I SAM-dependent methyltransferase [K20331; EC 2.1.1.349]
ribA (NYP54_01425): GTP cyclohydrolase II RibA [K01497; EC 3.5.4.25]
NYP54_01430: hypothetical protein [K20332]
NYP54_01440: formylglycine-generating enzyme family protein [K20333]
ribD (NYP54_01435): bifunctional diaminohydroxyphosphoribosylaminopyrimidine deaminase/5-amino-6-(5-phosphoribosylamino)uracil reductase RibD [K11752; EC 3.5.4.26, 1.1.1.193]
ribD (NYP54_04570): bifunctional diaminohydroxyphosphoribosylaminopyrimidine deaminase/5-amino-6-(5-phosphoribosylamino)uracil reductase RibD [K11752; EC 3.5.4.26, 1.1.1.193]
NYP54_02590: peptide ABC transporter substrate-binding protein [K15580]
NYP54_02585: ABC transporter permease subunit [K15581]
NYP54_02580: ABC transporter permease [K15582]
NYP54_02575: ATP-binding cassette domain-containing protein [K15583]
NYP54_02570: dipeptide ABC transporter ATP-binding protein [K10823]
yidC (NYP54_05435): membrane protein insertase YidC [K03217]
secE (NYP54_05810): preprotein translocase subunit SecE [K03073]
secG (NYP54_08840): preprotein translocase subunit SecG [K03075]
secY (NYP54_05940): preprotein translocase subunit SecY [K03076]
yajC (NYP54_05240): preprotein translocase subunit YajC [K03210]
secA (NYP54_02615): preprotein translocase subunit SecA [K03070; EC 7.4.2.8]
ftsY (NYP54_04855): signal recognition particle-docking protein FtsY [K03110]
secB (NYP54_00145): protein-export chaperone SecB [K03071]
secB (NYP54_03170): protein-export chaperone SecB [K03071]
ffh (NYP54_09980): signal recognition particle protein [K03106; EC 3.6.5.4]
